Coenzyme metabolism > coenzyme A biosynthesis > dephospho-coenzyme A kinase
Zea mays, MapMan bin assignment (MapMan store resource 537)

Identifier: 7.4.6
Parent bin: Coenzyme metabolism > coenzyme A biosynthesis

Genes assigned to this bin (2):
- LOC100501769 (Dephospho-CoA kinase)
- LOC100282561 (uncharacterized LOC100282561)
